Organism: Anthoceros agrestis
Source: MapMan bin assignment (PLAZA 5.0)

Genes assigned to this bin (1):
- AagrBONN_evm.TU.Sc2ySwM_228.4759

MapMan bin: Chromatin organisation > histone chaperone activities > histone chaperone (NASP)
Identifier: 12.2.5
Parent bin: Chromatin organisation > histone chaperone activities
